Aminoacyl-tRNA biosynthesis - Blastochloris viridis
KEGG pathway bvr00970
Organism: Blastochloris viridis (Prokaryotes > Bacteria > Alphaproteobacteria > Blastochloris)
The steps and any description are KEGG's general ones. This genome's genes are matched to them by orthology.
Class: Genetic Information Processing > Translation

## Reactions
* L-Tyrosine => L-Tyrosyl-tRNA(Tyr). ATP + L-Tyrosine + tRNA(Tyr) <=> AMP + Diphosphate + L-Tyrosyl-tRNA(Tyr) (R02918, EC 6.1.1.1). Catalysed by tyrosyl-tRNA synthetase: BVIR_1126.
* L-Alanine => L-Alanyl-tRNA. ATP + L-Alanine + tRNA(Ala) <=> AMP + Diphosphate + L-Alanyl-tRNA (R03038, EC 6.1.1.7). Catalysed by alanyl-tRNA synthetase: BVIR_1015.
* L-Arginine => L-Arginyl-tRNA(Arg). ATP + L-Arginine + tRNA(Arg) <=> AMP + Diphosphate + L-Arginyl-tRNA(Arg) (R03646, EC 6.1.1.19). Catalysed by arginyl-tRNA synthetase: BVIR_1547.
* L-Asparaginyl-tRNA(Asn) => L-Aspartyl-tRNA(Asn). L-Asparaginyl-tRNA(Asn) + L-Glutamate + Orthophosphate + ADP <=> L-Aspartyl-tRNA(Asn) + L-Glutamine + ATP + H2O (R04212, EC 6.3.5.6). Catalysed by aspartyl-tRNA(Asn)/glutamyl-tRNA(Gln) amidotransferase subunit A: BVIR_1650; aspartyl-tRNA(Asn)/glutamyl-tRNA(Gln) amidotransferase subunit B: BVIR_1755; aspartyl-tRNA(Asn)/glutamyl-tRNA(Gln) amidotransferase subunit C: BVIR_1651.
* L-Cysteine => L-Cysteinyl-tRNA(Cys). ATP + L-Cysteine + tRNA(Cys) <=> AMP + Diphosphate + L-Cysteinyl-tRNA(Cys) (R03650, EC 6.1.1.16). Catalysed by cysteinyl-tRNA synthetase: BVIR_800.
* L-Glutamine => Glutaminyl-tRNA. ATP + L-Glutamine + tRNA(Gln) <=> AMP + Diphosphate + Glutaminyl-tRNA (R03652, EC 6.1.1.18). Catalysed by glutaminyl-tRNA synthetase: BVIR_2421.
* Glutaminyl-tRNA => L-Glutamyl-tRNA(Gln). Glutaminyl-tRNA + L-Glutamate + Orthophosphate + ADP <=> L-Glutamyl-tRNA(Gln) + L-Glutamine + ATP + H2O (R03905, EC 6.3.5.7). Catalysed by aspartyl-tRNA(Asn)/glutamyl-tRNA(Gln) amidotransferase subunit A: BVIR_1650; aspartyl-tRNA(Asn)/glutamyl-tRNA(Gln) amidotransferase subunit B: BVIR_1755; aspartyl-tRNA(Asn)/glutamyl-tRNA(Gln) amidotransferase subunit C: BVIR_1651.
* Glycine => Glycyl-tRNA(Gly). ATP + Glycine + tRNA(Gly) <=> AMP + Diphosphate + Glycyl-tRNA(Gly) (R03654, EC 6.1.1.14). Catalysed by glycyl-tRNA synthetase alpha chain: BVIR_2004; glycyl-tRNA synthetase beta chain: BVIR_2001.
* L-Histidine => L-Histidyl-tRNA(His). ATP + L-Histidine + tRNA(His) <=> AMP + Diphosphate + L-Histidyl-tRNA(His) (R03655, EC 6.1.1.21). Catalysed by histidyl-tRNA synthetase: BVIR_2718.
* L-Isoleucine => L-Isoleucyl-tRNA(Ile). ATP + L-Isoleucine + tRNA(Ile) <=> AMP + Diphosphate + L-Isoleucyl-tRNA(Ile) (R03656, EC 6.1.1.5). Catalysed by isoleucyl-tRNA synthetase: BVIR_2704.
* L-Leucine => L-Leucyl-tRNA. ATP + L-Leucine + tRNA(Leu) <=> AMP + Diphosphate + L-Leucyl-tRNA (R03657, EC 6.1.1.4). Catalysed by leucyl-tRNA synthetase: BVIR_3218.
* L-Lysine => L-Lysyl-tRNA. ATP + L-Lysine + tRNA(Lys) <=> AMP + Diphosphate + L-Lysyl-tRNA (R03658, EC 6.1.1.6). Catalysed by lysyl-tRNA synthetase, class I: BVIR_3235.
* L-Methionine => L-Methionyl-tRNA. ATP + L-Methionine + tRNA(Met) <=> AMP + Diphosphate + L-Methionyl-tRNA (R03659, EC 6.1.1.10). Catalysed by methionyl-tRNA synthetase: BVIR_1633.
* L-Methionyl-tRNA + 10-Formyltetrahydrofolate <=> Tetrahydrofolate + N-Formylmethionyl-tRNA (R03940, EC 2.1.2.9). Catalysed by methionyl-tRNA formyltransferase: BVIR_3107.
* L-Phenylalanine => L-Phenylalanyl-tRNA(Phe). ATP + L-Phenylalanine + tRNA(Phe) <=> AMP + Diphosphate + L-Phenylalanyl-tRNA(Phe) (R03660, EC 6.1.1.20). Catalysed by phenylalanyl-tRNA synthetase alpha chain: BVIR_3098; phenylalanyl-tRNA synthetase beta chain: BVIR_3095.
* L-Proline => L-Prolyl-tRNA(Pro). ATP + L-Proline + tRNA(Pro) <=> AMP + Diphosphate + L-Prolyl-tRNA(Pro) (R03661, EC 6.1.1.15). Catalysed by prolyl-tRNA synthetase: BVIR_1337.
* L-Serine => L-Seryl-tRNA(Ser). ATP + L-Serine + tRNA(Ser) <=> AMP + Diphosphate + L-Seryl-tRNA(Ser) (R03662, EC 6.1.1.11). Catalysed by seryl-tRNA synthetase: BVIR_1555.
* L-Threonine => L-Threonyl-tRNA(Thr). ATP + L-Threonine + tRNA(Thr) <=> AMP + Diphosphate + L-Threonyl-tRNA(Thr) (R03663, EC 6.1.1.3). Catalysed by threonyl-tRNA synthetase: BVIR_1776.
* L-Tryptophan => L-Tryptophanyl-tRNA(Trp). ATP + L-Tryptophan + tRNA(Trp) <=> AMP + Diphosphate + L-Tryptophanyl-tRNA(Trp) (R03664, EC 6.1.1.2). Catalysed by tryptophanyl-tRNA synthetase: BVIR_609.
* L-Valine => L-Valyl-tRNA(Val). ATP + L-Valine + tRNA(Val) <=> AMP + Diphosphate + L-Valyl-tRNA(Val) (R03665, EC 6.1.1.9). Catalysed by valyl-tRNA synthetase: BVIR_1541.
* L-Aspartate => L-Aspartyl-tRNA(Asp). tRNA(Asp) + L-Aspartate + ATP <=> L-Aspartyl-tRNA(Asp) + Diphosphate + AMP (R05577, EC 6.1.1.12). Catalysed by aspartyl-tRNA synthetase: BVIR_1082.
* L-Glutamate => L-Glutamyl-tRNA(Glu). tRNA(Glu) + L-Glutamate + ATP <=> L-Glutamyl-tRNA(Glu) + Diphosphate + AMP (R05578, EC 6.1.1.17). Catalysed by glutamyl-tRNA synthetase: BVIR_2422.
* L-Serine => L-Seryl-tRNA(Sec). ATP + L-Serine + tRNA(Sec) <=> AMP + Diphosphate + L-Seryl-tRNA(Sec) (R08218, EC 6.1.1.11). Catalysed by seryl-tRNA synthetase: BVIR_1555.

## Other genes on the map
* BVIR_2982: tRNA-Ala [K14218]
* BVIR_2996: tRNA-Ala [K14218]
* BVIR_311: tRNA-Ala [K14218]
* BVIR_316: tRNA-Ala [K14218]
* BVIR_321: tRNA-Ala [K14218]
* BVIR_1693: tRNA-Arg [K14219]
* BVIR_3110: tRNA-Arg [K14219]
* BVIR_3180: tRNA-Arg [K14219]
* BVIR_45: tRNA-Arg [K14219]
* BVIR_1942: tRNA-Asn [K14220]
* BVIR_1316: tRNA-Asp [K14221]
* BVIR_1536: tRNA-Cys [K14222]
* BVIR_1436: tRNA-Gln [K14223]
* BVIR_608: tRNA-Gln [K14223]
* BVIR_1686: tRNA-Glu [K14224]
* BVIR_639: tRNA-Glu [K14224]
* BVIR_1746: tRNA-Gly [K14225]
* BVIR_2099: tRNA-Gly [K14225]
* BVIR_3241: tRNA-Gly [K14225]
* BVIR_325: tRNA-His [K14226]
* BVIR_310: tRNA-Ile [K14227]
* BVIR_315: tRNA-Ile [K14227]
* BVIR_320: tRNA-Ile [K14227]
* BVIR_1039: tRNA-Leu [K14228]
* BVIR_1419: tRNA-Leu [K14228]
* BVIR_264: tRNA-Leu [K14228]
* BVIR_625: tRNA-Ser [K14228]
* BVIR_1608: tRNA-Lys [K14229]
* BVIR_3146: tRNA-Lys [K14229]
* BVIR_1880: tRNA-Met [K14230]
* BVIR_2306: tRNA-Met [K14230]
* BVIR_354: tRNA-Met [K14230]
* BVIR_1944: tRNA-Phe [K14231]
* BVIR_1691: tRNA-Pro [K14232]
* BVIR_2174: tRNA-Pro [K14232]
* BVIR_2468: tRNA-Pro [K14232]
* BVIR_1253: tRNA-Ser [K14233]
* BVIR_1946: tRNA-Ser [K14233]
* BVIR_2827: tRNA-Ser [K14233]
* BVIR_2865: tRNA-Ser [K14233]
* BVIR_131: tRNA-Thr [K14234]
* BVIR_1494: tRNA-Thr [K14234]
* BVIR_912: tRNA-Thr [K14234]
* BVIR_1359: tRNA-Trp [K14235]
* BVIR_1619: tRNA-Tyr [K14236]
* BVIR_1045: tRNA-Val [K14237]
* BVIR_2556: tRNA-Val [K14237]
* BVIR_780: tRNA-Val [K14237]
